Aeromonas_bestiarum_S24_bc24_testmultiplegenomes (TheMEMOLab/SalmonMicrobialGenomeAtlas_SMGA): Histidine metabolism
Organism: Aeromonas bestiarum
15 reactions and 17 genes.

1. ATP phosphoribosyltransferase (ATPPRT), EC 2.4.2.17
   ATP + 5-Phospho-alpha-D-ribose 1-diphosphate -> Diphosphate + 1-(5-Phosphoribosyl)-ATP  (cytosol)
   Genes: Aeromonas_bestiarum_S24_bc24__testmultiplegenomes.RAST.CDS.2936

2. phosphoribosyl-ATP pyrophosphatase (PRATPP), EC 3.6.1.31
   Water + 1-(5-Phosphoribosyl)-ATP -> proton + Diphosphate + 1-(5-Phosphoribosyl)-AMP  (cytosol)
   Genes: Aeromonas_bestiarum_S24_bc24__testmultiplegenomes.RAST.CDS.2947

3. phosphoribosyl-AMP cyclohydrolase (PRAMPC), EC 3.5.4.19
   Water + 1-(5-Phosphoribosyl)-AMP -> 1-(5-Phosphoribosyl)-5-[(5-phosphoribosylamino)methylideneamino]imidazole-4-carboxamide  (cytosol)
   Genes: Aeromonas_bestiarum_S24_bc24__testmultiplegenomes.RAST.CDS.2947

4. 1-(5-phosphoribosyl)-5-[(5-phosphoribosylamino)methylideneamino)imidazole-4-carboxamide isomerase (PRMICI), EC 5.3.1.16
   1-(5-Phosphoribosyl)-5-[(5-phosphoribosylamino)methylideneamino]imidazole-4-carboxamide <-> 5-[(5-phospho-1-deoxyribulos-1-ylamino)methylideneamino]-1-(5-phosphoribosyl)imidazole-4-carboxamide  (cytosol)
   Genes: Aeromonas_bestiarum_S24_bc24__testmultiplegenomes.RAST.CDS.2941

5. Imidazole-glycerol-3-phosphate synthase (IG3PS), EC 2.4.2.-, 4.1.3.-, 4.3.2.
   L-glutamine + 5-[(5-phospho-1-deoxyribulos-1-ylamino)methylideneamino]-1-(5-phosphoribosyl)imidazole-4-carboxamide -> 5-Amino-1-(5-Phospho-D-ribosyl)imidazole-4-carboxamide + D-erythro-1-(Imidazol-4-yl)glycerol 3-phosphate + L-glutamate + proton  (cytosol)
   Genes: (Aeromonas_bestiarum_S24_bc24__testmultiplegenomes.RAST.CDS.2940 or Aeromonas_bestiarum_S24_bc24__testmultiplegenomes.RAST.CDS.2106) or Aeromonas_bestiarum_S24_bc24__testmultiplegenomes.RAST.CDS.2946 or Aeromonas_bestiarum_S24_bc24__testmultiplegenomes.RAST.CDS.2107

6. imidazoleglycerol-phosphate dehydratase (IGPDH), EC 4.2.1.19
   D-erythro-1-(Imidazol-4-yl)glycerol 3-phosphate -> Water + 3-(Imidazol-4-yl)-2-oxopropyl phosphate  (cytosol)
   Genes: Aeromonas_bestiarum_S24_bc24__testmultiplegenomes.RAST.CDS.2939

7. Histidinol-phosphate aminotransferase (EC 2.6.1.9) (HSTPTr)
   2-Oxoglutarate + L-Histidinol phosphate <-> L-glutamate + 3-(Imidazol-4-yl)-2-oxopropyl phosphate  (cytosol)
   Genes: Aeromonas_bestiarum_S24_bc24__testmultiplegenomes.RAST.CDS.2938

8. histidinol-phosphatase (HISTP), EC 3.1.3.15
   Water + L-Histidinol phosphate -> L-Histidinol + hydrogenphosphate  (cytosol)
   Genes: Aeromonas_bestiarum_S24_bc24__testmultiplegenomes.RAST.CDS.2939

9. L-histidinol:NAD+ oxidoreductase (HISTDOX)
   L-Histidinol + Nicotinamide adenine dinucleotide <-> proton + L-Histidinal + Nicotinamide adenine dinucleotide - reduced  (cytosol)
   Genes: Aeromonas_bestiarum_S24_bc24__testmultiplegenomes.RAST.CDS.2937

10. L-histidinal:NAD+ oxidoreductase (HISTLOX)
   Water + L-Histidinal + Nicotinamide adenine dinucleotide -> 2 proton + L-histidine + Nicotinamide adenine dinucleotide - reduced  (cytosol)
   Genes: Aeromonas_bestiarum_S24_bc24__testmultiplegenomes.RAST.CDS.2937

11. Histidase (HISD)
   L-histidine -> Ammonium + Urocanate  (cytosol)
   Genes: Aeromonas_bestiarum_S24_bc24__testmultiplegenomes.RAST.CDS.319

12. Urocanase (URCN), EC 4.2.1.49
   Water + Urocanate -> 4-Imidazolone-5-propanoate  (cytosol)
   Genes: Aeromonas_bestiarum_S24_bc24__testmultiplegenomes.RAST.CDS.320

13. Imidazolonepropionase (IZPN), EC 3.5.2, 3.5.2.7
   4-Imidazolone-5-propanoate + Water -> N-Formimidoyl-L-glutamate + proton  (cytosol)
   Genes: Aeromonas_bestiarum_S24_bc24__testmultiplegenomes.RAST.CDS.322

14. formimidoylglutamase (FGLU), EC 3.5.3.8
   N-Formimidoyl-L-glutamate + Water + proton -> Formamide + L-glutamate  (cytosol)
   Genes: Aeromonas_bestiarum_S24_bc24__testmultiplegenomes.RAST.CDS.321

15. Imidazole Acetaldeyde Dehydrogenase (IMACTD), EC 1.2.1.3
   Water + imidazole-4-acetaldehyde + Nicotinamide adenine dinucleotide -> 2 proton + imidazol-4-ylacetate + Nicotinamide adenine dinucleotide - reduced  (cytosol)
   Genes: Aeromonas_bestiarum_S24_bc24__testmultiplegenomes.RAST.CDS.3891 or Aeromonas_bestiarum_S24_bc24__testmultiplegenomes.RAST.CDS.3559 or Aeromonas_bestiarum_S24_bc24__testmultiplegenomes.RAST.CDS.462

Genes: Aeromonas_bestiarum_S24_bc24__testmultiplegenomes.RAST.CDS.2936, Aeromonas_bestiarum_S24_bc24__testmultiplegenomes.RAST.CDS.321, Aeromonas_bestiarum_S24_bc24__testmultiplegenomes.RAST.CDS.319, Aeromonas_bestiarum_S24_bc24__testmultiplegenomes.RAST.CDS.2937, Aeromonas_bestiarum_S24_bc24__testmultiplegenomes.RAST.CDS.2939, Aeromonas_bestiarum_S24_bc24__testmultiplegenomes.RAST.CDS.2938, Aeromonas_bestiarum_S24_bc24__testmultiplegenomes.RAST.CDS.2940, Aeromonas_bestiarum_S24_bc24__testmultiplegenomes.RAST.CDS.2106, Aeromonas_bestiarum_S24_bc24__testmultiplegenomes.RAST.CDS.2946, Aeromonas_bestiarum_S24_bc24__testmultiplegenomes.RAST.CDS.2107, Aeromonas_bestiarum_S24_bc24__testmultiplegenomes.RAST.CDS.3891, Aeromonas_bestiarum_S24_bc24__testmultiplegenomes.RAST.CDS.3559, Aeromonas_bestiarum_S24_bc24__testmultiplegenomes.RAST.CDS.462, Aeromonas_bestiarum_S24_bc24__testmultiplegenomes.RAST.CDS.322, Aeromonas_bestiarum_S24_bc24__testmultiplegenomes.RAST.CDS.2947, Aeromonas_bestiarum_S24_bc24__testmultiplegenomes.RAST.CDS.2941, Aeromonas_bestiarum_S24_bc24__testmultiplegenomes.RAST.CDS.320